Organism: Streptoalloteichus hindustanus. Proteins placed by automatic annotation (unreviewed entries).

Sub-pathway: D-ribose 5-phosphate from beta-D-ribopyranose
Step 2 of 2: ribokinase (EC 2.7.1.15). Genes: rbsK (SAMN05444320_106168, A0A1M5GLF3)
  D-ribose + ATP = D-ribose 5-phosphate + ADP + H(+) [RHEA:13697]

Pathway: D-ribose degradation (carbohydrate metabolism) in Streptoalloteichus hindustanus.
